Organism: Solanum tuberosum
Source: MapMan bin assignment (Mercator4 v7, UniTato)

Genes assigned to this bin (2):
- Soltu.DM.06G019380
- Soltu.DM.06G019410

MapMan bin: Photosynthesis > photophosphorylation > ATP synthase complex > membrane CF0 subcomplex > subunit b_
Identifier: 1.1.9.1.3
Parent bin: Photosynthesis > photophosphorylation > ATP synthase complex > membrane CF0 subcomplex
